Glycosylphosphatidylinositol-anchor biosynthesis in Caenorhabditis remanei

Class: Glycolipid biosynthesis. Proteins placed by automatic annotation (unreviewed entries).

Other members. Genes: CRE_02146 (E3LFA7), CRE_01531 (E3LGA3), CRE_01547 (E3LGD4), CRE_28124 (E3LMF5), CRE_29666 (E3LV36), CRE_06424 (E3M0V0), CRE_12518 (E3M7F1), CRE_12770 (E3M7P5), CRE_13998 (E3M8Q5), CRE_29996 (E3MM30), CRE_30090 (E3MYE5), CRE_25811 (E3N5R3), CRE_22096 (E3NCN0), CRE_07905 (E3NNJ5), CRE_31628 (E3NTD3), CRE_13864 (E3NVI6), FL82_17822 (A0A260Z2D2), FL82_14622 (A0A260ZK27), FL82_14147 (A0A261A4C1), FL82_08920 (A0A261AAK3), FL82_04090 (A0A261AHD6), FL82_03938 (A0A261AI53), FL82_03656 (A0A261AJ65), FL82_04147 (A0A261AMT1), FL82_08013 (A0A261AR55), FL82_06168 (A0A261AY25), FL82_06143 (A0A261AYG0), FL82_05270 (A0A261B0I6)
